LPS core biosynthesis in Oceanicella actignis

Class: Bacterial outer membrane biogenesis. Proteins placed by automatic annotation (unreviewed entries).

Member: lipid IVA 3-deoxy-D-manno-octulosonic acid transferase (EC 2.4.99.12). Genes: SAMN05216200_10156 (A0A1M7RS99)
  lipid IVA (E. coli) + CMP-3-deoxy-beta-D-manno-octulosonate = alpha-Kdo-(2->6)-lipid IVA (E. coli) + CMP + H(+) [RHEA:28066]
